Pathway: Mannose type O-glycan biosynthesis - Suncus etruscus (white-toothed pygmy shrew)
KEGG pathway setr00515
Organism: Suncus etruscus (white-toothed pygmy shrew) (Eukaryotes > Animals > Mammals > Eulipotyphla)
Derived from the reference map by orthology, which does not show that the pathway is active here.
Class: Metabolism > Glycan biosynthesis and metabolism

Biosynthesis of mammalian O-mannosyl glycans is initiated by the transfer of mannose from mannose-P-Dol to serine or threonine residue, followed by extensions with N-acetylglucosamine (GlcNAc) and galactose (Gal) to generate core M1, M2 and M3 glycans. Core M1 and M2 glycans can then be further attached by fucose residues, sialic acid terminals and sulfatded glucuroinc acid terminals. Core M3 glycan is involved in the synthesis of alpha-dystroglycan, a heavily glycosylated protein found in muscle and brain tissues. Core M3 glycan contains a tandem repeat of ribitol 5-phosphate (Rbo5P) and -alpha3-GlcA-beta3-Xyl- repeating structures. Defects of genes encoding core glycans and modified core M3 glycans are associated with various congenital diseases, such as muscular dystrophies caused by reduced O-mannosylation of alpha-dystroglycan in skeletal muscles.

[O-glycan biosynthesis, mannose type (core M3) (module M00872, complete in this genome)]
1. Dolichyl phosphate D-mannose + [Protein]-L-serine => (Man)1 (Ser/Thr)1. Dolichyl phosphate D-mannose + [Protein]-L-serine <=> Dolichyl phosphate + G13027 (R07620, EC 2.4.1.109). Catalysed by dolichyl-phosphate-mannose-protein mannosyltransferase: POMT2 (126004008), POMT1 (126009532).
2. (Man)1 (Ser/Thr)1 => (GlcNAc)1 (Man)1 (Ser/Thr)1. UDP-N-acetyl-D-glucosamine + G13027 <=> UDP + G13087 (R11407, EC 2.4.1.312). Catalysed by protein O-mannose beta-1,4-N-acetylglucosaminyltransferase: POMGNT2 (126020315).
3. (GlcNAc)1 (Man)1 (Ser/Thr)1 => O-mannose core M3. G13087 + UDP-N-acetyl-D-galactosamine <=> O-mannose core M3 + UDP (R12292, EC 2.4.1.313). Catalysed by beta-1,3-N-acetylgalactosaminyltransferase 2: B3GALNT2 (126030748).
4. O-mannose core M3 => Phospho-core M3. O-mannose core M3 + ATP <=> Phospho-core M3 + ADP (R12293, EC 2.7.1.183). Catalysed by glycoprotein-mannosyl O6-kinase: POMK (126006447).
5. New starting compound: CTP + D-Ribitol 5-phosphate => CDP-ribitol. CTP + D-Ribitol 5-phosphate <=> Diphosphate + CDP-ribitol (R02921, EC 2.7.7.40). Catalysed by D-ribitol-5-phosphate cytidylyltransferase: CRPPA (126025989).
6. CDP-ribitol + Phospho-core M3 => (GalNAc)1 (GlcNAc)1 (Man)1 (Rib-ol)1 (P)2 (Ser/Thr)1. Phospho-core M3 + CDP-ribitol <=> G13093 + CMP (R12294, EC 2.7.8.-). Catalysed by fukutin: FKTN (126004411).
7. (GalNAc)1 (GlcNAc)1 (Man)1 (Rib-ol)1 (P)2 (Ser/Thr)1 => (GalNAc)1 (GlcNAc)1 (Man)1 (Rib-ol)2 (P)3 (Ser/Thr)1. G13093 + CDP-ribitol <=> G13094 + CMP (R12295, EC 2.7.8.-). Catalysed by fukutin-related protein: FKRP (126028223).
8. (GalNAc)1 (GlcNAc)1 (Man)1 (Rib-ol)2 (P)3 (Ser/Thr)1 => (GalNAc)1 (GlcNAc)1 (Man)1 (Rib-ol)2 (Xyl)1 (P)3 (Ser/Thr)1. UDP-D-xylose + G13094 <=> UDP + G13095 (R12244, EC 2.4.2.61). Catalysed by alpha-dystroglycan beta1,4-xylosyltransferase: RXYLT1 (126021884).
9. (GalNAc)1 (GlcNAc)1 (Man)1 (Rib-ol)2 (Xyl)1 (P)3 (Ser/Thr)1 => (GalNAc)1 (GlcA)1 (GlcNAc)1 (Man)1 (Rib-ol)2 (Xyl)1 (P)3 (Ser/Thr)1. G13095 + UDP-D-glucuronate <=> G13096 + UDP (R12296, EC 2.4.1.-). Catalysed by beta-1,4-glucuronyltransferase 1: B4GAT1 (126018072).
10. (GalNAc)1 (GlcA)1 (GlcNAc)1 (Man)1 (Rib-ol)2 (Xyl)1 (P)3 (Ser/Thr)1 => (GalNAc)1 (GlcA)1 (GlcNAc)1 (Man)1 (Rib-ol)2 (Xyl)2 (P)3 (Ser/Thr)1. G13096 + UDP-D-xylose <=> G13097 + UDP (R12297, EC 2.4.2.-). Catalysed by glycosyltransferase-like protein LARGE: LARGE1 (126006529), LARGE2 (126017917).
11. (GalNAc)1 (GlcA)1 (GlcNAc)1 (Man)1 (Rib-ol)2 (Xyl)2 (P)3 (Ser/Thr)1 => (GalNAc)1 (GlcA)2 (GlcNAc)1 (Man)1 (Rib-ol)2 (Xyl)2 (P)3 (Ser/Thr)1. G13097 + UDP-D-glucuronate <=> G13098 + UDP (R12298, EC 2.4.1.-). Catalysed by glycosyltransferase-like protein LARGE: LARGE1, LARGE2.

[Further reactions]
* (Man)1 (Ser/Thr)1 => (GlcNAc)1 (Man)1 (Ser/Thr)1. UDP-N-acetyl-D-glucosamine + G13027 <=> UDP + G13026 (R07619, EC 2.4.1.-). Catalysed by beta-1,2-N-acetylglucosaminyltransferase: POMGNT1 (126011059).
* (GlcNAc)1 (Man)1 (Ser/Thr)1 => (GlcNAc)2 (Man)1 (Ser/Thr)1. UDP-N-acetyl-D-glucosamine + G13026 <=> UDP + G13028 (R07621, EC 2.4.1.-). Catalysed by mannosyl alpha-1,6-glycoprotein beta-1,6-N-acetyl-glucosaminyltransferase, isozyme B: MGAT5B (126013116).

[Other genes on the map]
* FUT9 (126006004): 4-galactosyl-N-acetylglucosaminide 3-alpha-L-fucosyltransferase 9 [K03663; EC 2.4.1.152]
* B4GALT1 (126009251): beta-1,4-galactosyltransferase 1 [K07966; EC 2.4.1.22, 2.4.1.90, 2.4.1.38, 2.4.1.-]
* ST3GAL3 (126011176): CMP-N-acetylneuraminate-beta-1,4-galactoside alpha-2,3-sialyltransferase isoform X1 [K00781; EC 2.4.3.6]
* B4GALT2 (126011180): beta-1,4-galactosyltransferase 2 [K07967; EC 2.4.1.22, 2.4.1.90, 2.4.1.38, 2.4.1.-]
* B3GAT2 (126013735): galactosylgalactosylxylosylprotein 3-beta-glucuronosyltransferase 2 [K10157; EC 2.4.1.135]
* B4GALT3 (126013854): beta-1,4-galactosyltransferase 3 [K07968; EC 2.4.1.90, 2.4.1.38, 2.4.1.-]
* B3GAT1 (126015675): galactosylgalactosylxylosylprotein 3-beta-glucuronosyltransferase 1 isoform X1 [K00735; EC 2.4.1.135]
* FUT4 (126016449): alpha-(1,3)-fucosyltransferase 4 [K07632; EC 2.4.1.-]
* CHST10 (126024639): carbohydrate sulfotransferase 10 [K09674; EC 2.8.2.-]

[Compounds on the reference map, across all species]
CTP; CDP-ribitol; D-Ribitol 5-phosphate; [Protein]-L-serine; Dolichyl phosphate D-mannose; (GlcNAc)1 (Man)1 (Ser/Thr)1; (Man)1 (Ser/Thr)1; (GlcNAc)2 (Man)1 (Ser/Thr)1; (Gal)1 (GlcA)1 (GlcNAc)1 (Man)1 (Ser/Thr)1; (Gal)2 (GlcA)1 (GlcNAc)2 (Man)1 (Ser/Thr)1; O-Mannose core M1; (Gal)1 (GlcNAc)1 (Man)1 (Neu5Ac)1 (Ser/Thr)1; O-Mannose core M2; (GlcNAc)1 (Man)1 (Ser/Thr)1; (Gal)1 (GlcA)1 (GlcNAc)1 (Man)1 (S)1 (Ser/Thr)1; (Gal)2 (GlcA)1 (GlcNAc)2 (Man)1 (S)1 (Ser/Thr)1; (Gal)2 (GlcNAc)2 (Man)1 (Neu5Ac)2 (Ser/Thr)1; O-mannose core M3; Phospho-core M3; (GalNAc)1 (GlcNAc)1 (Man)1 (Rib-ol)1 (P)2 (Ser/Thr)1; (GalNAc)1 (GlcNAc)1 (Man)1 (Rib-ol)2 (P)3 (Ser/Thr)1; (GalNAc)1 (GlcNAc)1 (Man)1 (Rib-ol)2 (Xyl)1 (P)3 (Ser/Thr)1; (GalNAc)1 (GlcA)1 (GlcNAc)1 (Man)1 (Rib-ol)2 (Xyl)1 (P)3 (Ser/Thr)1; (GalNAc)1 (GlcA)1 (GlcNAc)1 (Man)1 (Rib-ol)2 (Xyl)2 (P)3 (Ser/Thr)1; (GalNAc)1 (GlcA)2 (GlcNAc)1 (Man)1 (Rib-ol)2 (Xyl)2 (P)3 (Ser/Thr)1; (GalNAc)1 (GlcA)2 (GlcNAc)1 (Man)1 (Rib-ol)2 (Xyl)2 (*)1 (P)3 (Ser/Thr)1; (Gal)1 (GlcNAc)1 (LFuc)1 (Man)1 (Ser/Thr)1

[Modules complete in this genome]
* O-glycan biosynthesis, mannose type (core M3) (M00872)

[Related pathways]
* N-Glycan biosynthesis
